A KEGG organism pathway
Organism: Streptococcus parauberis (Prokaryotes > Bacteria > Bacilli > Streptococcus)
Derived from the reference map by orthology, which does not show that the pathway is active here.

## Reactions
  di-trans,poly-cis-Undecaprenyl diphosphate => di-trans,poly-cis-Undecaprenyl phosphate. di-trans,poly-cis-Undecaprenyl diphosphate + H2O <=> di-trans,poly-cis-Undecaprenyl phosphate + Orthophosphate (R05627, EC 3.6.1.27). Catalysed by undecaprenyl-diphosphatase: STP_1416.
  D-Alanine + (DAG)1 (Glc)2 (GlcNAc)1 (Gro)2 (*)1 (P)2 => (Ala)1 (DAG)1 (Glc)2 (GlcNAc)1 (Gro)2 (*)1 (P)2. ATP + D-Alanine + G13185 <=> AMP + Diphosphate + G13186 (R12812, EC 6.1.1.13). Catalysed by D-alanine--poly(phosphoribitol) ligase subunit 1: STP_1004; membrane protein involved in D-alanine export: ditB (STP_1003); D-alanine transfer protein: dltD (STP_1000); D-alanine--poly(phosphoribitol) ligase subunit 2: STP_1002.
  D-Alanine + (DAG)1 (Gal)2 (Glc)1 (Gro)2 (*)1 (P)2 => (Ala)1 (DAG)1 (Gal)2 (Glc)1 (Gro)2 (*)1 (P)2. ATP + D-Alanine + G13192 <=> AMP + Diphosphate + G13193 (R12904, EC 6.1.1.13). Catalysed by D-alanine--poly(phosphoribitol) ligase subunit 1: STP_1004; membrane protein involved in D-alanine export: ditB; D-alanine transfer protein: dltD; D-alanine--poly(phosphoribitol) ligase subunit 2: STP_1002.
  UDP-N-acetyl-D-glucosamine + di-trans,poly-cis-Undecaprenyl phosphate => N-Acetyl-alpha-D-glucosaminyl-diphospho-ditrans,octacis-undecaprenol. UDP-N-acetyl-D-glucosamine + di-trans,poly-cis-Undecaprenyl phosphate <=> N-Acetyl-alpha-D-glucosaminyl-diphospho-ditrans,octacis-undecaprenol + UMP (R12859, EC 2.7.8.33). Catalysed by UDP-GlcNAc:undecaprenyl-phosphate/decaprenyl-phosphate GlcNAc-1-phosphate transferase: STP_1414.
  D-Alanine + alpha-Glycosylated WTA => (Ala)1 (Glc)1 (GlcNAc)1 (Gro)2 (ManNAc)1 (*)1 (P)2 (PP-Und)1. ATP + D-Alanine + alpha-Glycosylated WTA <=> AMP + Diphosphate + G13180 (R12863, EC 6.1.1.13). Catalysed by D-alanine--poly(phosphoribitol) ligase subunit 1: STP_1004; membrane protein involved in D-alanine export: ditB; D-alanine transfer protein: dltD; D-alanine--poly(phosphoribitol) ligase subunit 2: STP_1002.
  D-Alanine + beta-Glycosylated WTA => (Ala)1 (Glc)1 (GlcNAc)1 (Gro)1 (ManNAc)1 (Rib-ol)2 (*)1 (P)3 (PP-Und)1. ATP + D-Alanine + beta-Glycosylated WTA <=> AMP + Diphosphate + G13171 (R12867, EC 6.1.1.13). Catalysed by D-alanine--poly(phosphoribitol) ligase subunit 1: STP_1004; membrane protein involved in D-alanine export: ditB; D-alanine transfer protein: dltD; D-alanine--poly(phosphoribitol) ligase subunit 2: STP_1002.
  D-Alanine + alpha-O-GlcNAcylated WTA => (Ala)1 (GlcNAc)2 (Gro)2 (ManNAc)1 (Rib-ol)1 (*)1 (P)3 (PP-Und)1. ATP + D-Alanine + alpha-O-GlcNAcylated WTA <=> AMP + Diphosphate + G13175 (R12871, EC 6.1.1.13). Catalysed by D-alanine--poly(phosphoribitol) ligase subunit 1: STP_1004; membrane protein involved in D-alanine export: ditB; D-alanine transfer protein: dltD; D-alanine--poly(phosphoribitol) ligase subunit 2: STP_1002.
  D-Alanine + beta-O-GlcNAcylated WTA => (Ala)1 (GlcNAc)2 (Gro)2 (ManNAc)1 (Rib-ol)1 (*)1 (P)3 (PP-Und)1. ATP + D-Alanine + beta-O-GlcNAcylated WTA <=> AMP + Diphosphate + G13177 (R12873, EC 6.1.1.13). Catalysed by D-alanine--poly(phosphoribitol) ligase subunit 1: STP_1004; membrane protein involved in D-alanine export: ditB; D-alanine transfer protein: dltD; D-alanine--poly(phosphoribitol) ligase subunit 2: STP_1002.
  D-Alanine + (GlcNAc)2 (Gro)2 (ManNAc)1 (Rib-ol)1 (*)1 (P)3 (PP-Und)1 => (Ala)1 (GlcNAc)2 (Gro)2 (ManNAc)1 (Rib-ol)1 (*)1 (P)3 (PP-Und)1. ATP + D-Alanine + G13178 <=> AMP + Diphosphate + G13179 (R12875, EC 6.1.1.13). Catalysed by D-alanine--poly(phosphoribitol) ligase subunit 1: STP_1004; membrane protein involved in D-alanine export: ditB; D-alanine transfer protein: dltD; D-alanine--poly(phosphoribitol) ligase subunit 2: STP_1002.
  UDP-N-acetyl-alpha-D-glucosamine => UDP-2-acetamido-4-dehydro-2,6-dideoxyglucose. UDP-N-acetyl-alpha-D-glucosamine <=> UDP-2-acetamido-4-dehydro-2,6-dideoxyglucose + H2O (R10266, EC 4.2.1.135). Catalysed by UDP-N-acetylglucosamine 4,6-dehydratase: STP_0902.
  Phosphatidylglycerol + Glc2-DAG => GroP-Glc2DAG. Phosphatidylglycerol + Glc2-DAG <=> 1,2-Diacyl-sn-glycerol + GroP-Glc2DAG (R12900, EC 2.7.8.20). Catalysed by lipoteichoic acid synthase: STP_0544.
  Phosphatidylglycerol + GroP-Glc2DAG => Polyglycerolphosphate lipoteichoic acid. n Phosphatidylglycerol + GroP-Glc2DAG <=> n 1,2-Diacyl-sn-glycerol + Polyglycerolphosphate lipoteichoic acid (R12901). Catalysed by lipoteichoic acid synthase: STP_0544.
  UDP-D-glucose + 1,2-Diacyl-sn-glycerol => alpha-Glc-DAG. UDP-D-glucose + 1,2-Diacyl-sn-glycerol <=> UDP + alpha-Glc-DAG (R12902, EC 2.4.1.337). Catalysed by 1,2-diacylglycerol 3-alpha-glucosyltransferase: STP_0344.
  Phosphatidylglycerol + GroP-Gal-Glc-DAG => Polyglycerolphosphate lipoteichoic acid. n Phosphatidylglycerol + GroP-Gal-Glc-DAG <=> n 1,2-Diacyl-sn-glycerol + Polyglycerolphosphate lipoteichoic acid (R12813). Catalysed by lipoteichoic acid synthase: STP_0544.

## Other genes on the map
  STP_0225: LytR family regulatory protein [K01005; EC 2.7.8.-]
  STP_1035: cell envelope-related transcriptional attenuator domain protein [K01005; EC 2.7.8.-]

## Compounds on the reference map, across all species
UDP-N-acetyl-alpha-D-glucosamine; Choline; D-Alanine; CDP-choline; Phosphatidylglycerol; CDP-glycerol; Choline phosphate; 1,2-Diacyl-sn-glycerol; CDP-ribitol; di-trans,poly-cis-Undecaprenyl diphosphate; UDP-2-acetamido-4-dehydro-2,6-dideoxyglucose; di-trans,poly-cis-Undecaprenyl phosphate; N-Acetyl-beta-D-mannosaminyl-(1->4)-N-acetyl-alpha-D-glucosaminyl-diphospho-ditrans,octacis-undecaprenol; UDP-D-glucose; UDP-D-galactose; UDP-N-acetyl-D-glucosamine; UDP-N-acetyl-D-galactosamine; UDP-N-acetyl-D-mannosamine; beta-GlcNAc-P-undecaprenol; N-Acetyl-alpha-D-glucosaminyl-diphospho-ditrans,octacis-undecaprenol; 4-O-[(2R)-1-Glycerophospho]-N-acetyl-beta-D-mannosaminyl-(1->4)-N-acetyl-alpha-D-glucosaminyl-diphospho-ditrans,octacis-undecaprenol; PolyGroP-WTA; alpha-Glycosylated WTA; Und-PP-GlcNAc-ManNAc-GroP-RboP; PolyRboP-WTA; beta-Glycosylated WTA; (Ala)1 (Glc)1 (GlcNAc)1 (Gro)1 (ManNAc)1 (Rib-ol)2 (*)1 (P)3 (PP-Und)1; (GlcNAc)1 (Gro)2 (ManNAc)1 (P)2 (PP-Und)1; (GlcNAc)1 (Gro)2 (ManNAc)1 (Rib-ol)1 (*)1 (P)3 (PP-Und)1; alpha-O-GlcNAcylated WTA; (Ala)1 (GlcNAc)2 (Gro)2 (ManNAc)1 (Rib-ol)1 (*)1 (P)3 (PP-Und)1; beta-O-GlcNAcylated WTA; (Ala)1 (GlcNAc)2 (Gro)2 (ManNAc)1 (Rib-ol)1 (*)1 (P)3 (PP-Und)1; (GlcNAc)2 (Gro)2 (ManNAc)1 (Rib-ol)1 (*)1 (P)3 (PP-Und)1; (Ala)1 (GlcNAc)2 (Gro)2 (ManNAc)1 (Rib-ol)1 (*)1 (P)3 (PP-Und)1; (Ala)1 (Glc)1 (GlcNAc)1 (Gro)2 (ManNAc)1 (*)1 (P)2 (PP-Und)1; beta-Glc-DAG; Glc2-DAG; GroP-Glc2DAG; Polyglycerolphosphate lipoteichoic acid; (DAG)1 (Glc)2 (GlcNAc)1 (Gro)2 (*)1 (P)2; (Ala)1 (DAG)1 (Glc)2 (GlcNAc)1 (Gro)2 (*)1 (P)2; alpha-Glc-DAG; GalGlc-DAG; GroP-Gal-Glc-DAG; Polyglycerolphosphate lipoteichoic acid; Und-P-Gal; (DAG)1 (Gal)2 (Glc)1 (Gro)2 (*)1 (P)2; (Ala)1 (DAG)1 (Gal)2 (Glc)1 (Gro)2 (*)1 (P)2; UDP-AATGal; (FucNAc4N)1 (PP-Und)1; (FucNAc4N)1 (Glc)1 (PP-Und)1; (FucNAc4N)1 (Glc)1 (Rib-ol)1 (P)1 (PP-Und)1; (FucNAc4N)1 (GalNAc)1 (Glc)1 (Rib-ol)1 (P)1 (PP-Und)1; (FucNAc4N)1 (GalNAc)2 (Glc)1 (Rib-ol)1 (P)1 (PP-Und)1; (Cho)1 (FucNAc4N)1 (GalNAc)2 (Glc)1 (Rib-ol)1 (P)2 (PP-Und)1; (Cho)2 (FucNAc4N)1 (GalNAc)2 (Glc)1 (Rib-ol)1 (P)3 (PP-Und)1; (Cho)4 (FucNAc4N)2 (GalNAc)4 (Glc)2 (Rib-ol)2 (*)1 (P)6 (PP-Und)1; (Cho)4 (DAG)1 (FucNAc4N)2 (GalNAc)4 (Glc)3 (Rib-ol)2 (*)1 (P)6

The pathway described above: Teichoic acid biosynthesis - Streptococcus parauberis
KEGG pathway stk00552
Class: Metabolism > Glycan biosynthesis and metabolism

Teichoic acids (TAs) are a class of cell surface glycopolymers found in the cell wall of Gram-positive bacteria. They are anionic polymers consisting of glycerol phosphate (GroP) or ribitol phosphate (RboP) repeat units linked by phosphodiester bonds. There are two types of teichoic acids: wall teichoic acid (WTA), which is attached to peptidoglycan by a disaccharide linkage unit, and lipoteichoic acid (LTA), which is attached to the plasma membrane by the Glc-DAG anchor. The repat units of both WTA and LTA may further be modified by glycosyl residues and/or D-alanine esters, generating structural variations.

## Related pathways
  Glycerolipid metabolism; Terpenoid backbone biosynthesis
